Organism: Niallia endozanthoxylica. Proteins placed by automatic annotation (unreviewed entries).

Sub-pathway: acetyl-CoA from acetate
Step 1 of 2: acetate kinase (EC 2.7.2.1). Genes: ackA (F4V44_05685, A0A5J5HXD5)
  acetate + ATP = acetyl phosphate + ADP [RHEA:11352]

Pathway: acetyl-CoA biosynthesis (metabolic intermediate biosynthesis) in Niallia endozanthoxylica.
